Thiamine biosynthesis in Polaromonas JS666

Genome GCF_000013865.1 (Betaproteobacteria); 6 of 11 orthologous groups present.

- ThiC, 4-amino-2-methyl-5-hydroxymethylpyrimidine (HMP) synthase ThiC (COG0422; EC 4.1.99.17): BPRO_RS00185 (WP_011481014.1, 638 aa)
- ThiD, Hydroxymethylpyrimidine/phosphomethylpyrimidine kinase (COG0351; EC 2.7.1.49;EC 2.7.4.7): BPRO_RS05605 (WP_049764071.1, 321 aa), BPRO_RS11590 (WP_011483252.1, 288 aa)
- ThiS, Sulfur carrier protein ThiS (COG2104): BPRO_RS00195 (WP_049764048.1, 72 aa)
- ThiE, Thiamine monophosphate synthase (COG0352; EC 2.5.1.3): BPRO_RS00205 (WP_011481018.1, 215 aa)
- ThiG, Thiazole synthase ThiGH, ThiG subunit (COG2022; EC 2.8.1.10): BPRO_RS00200 (WP_011481017.1, 271 aa)
- ThiL, Thiamine monophosphate kinase (COG0611; EC 2.7.4.16): BPRO_RS22365 (WP_041390153.1, 328 aa)
Not found in this genome: ThiI (COG0301), ThiH (COG1060), ThiM (COG2145), ThiN (COG1564), ThiR (COG1992)
